Taurine and hypotaurine metabolism in Staphylococcus croceilyticus
Subsystem of 319942.14 (emmamglass/ProbioticsAndWomensHealth), a genome-scale metabolic model of Staphylococcus croceilyticus. It holds 3 reactions and 5 genes.
The model file names no subsystems; reactions are grouped by the subsystem or pathway that their identifiers have in BiGG, VMH, KEGG or MetaCyc, so a group may be only a fragment of its pathway.
The model names genes by KEGG entries, such as lul:LPB138_03740. These are probably homologs, not this organism's own genes.

reaction | equation | compartment | EC | gene rule | PMID
Acetyl-Coa:Phosphate Acetyltransferase | Phosphate + Acetyl-CoA <-> Acetylphosphate + CoA | cytosol | 2.3.1.8 | lul:LPB138_03740 or shom:EGX58_03255 | -
Acetate Kinase (Ec:2.7.2.1) | ATP + Acetate <-> ADP + Acetylphosphate | cytosol | 2.7.2.1, 2.7.2.15 | achr:C2U31_11105 or sha:SH1214 | -
(5-L-Glutamyl)-Peptide:Taurine 5-Glutamyltransferase | (5-L-Glutamyl)-peptide + Taurine <-> 5-Glutamyl-taurine + Peptide | cytosol | 2.3.2.2 | sha:SH0535 | -